# Protein modification > phosphorylation > protein serine/threonine phosphatase superfamily > PPM/PP2C Mn/Mg-dependent phosphatase families > clade D phosphatase

Organism: Cucumis sativus L.
Source: MapMan bin assignment (PLAZA 5.0)

Genes assigned to this bin (9):
- CsaV3_2G016210
- CsaV3_3G000550
- CsaV3_3G035300
- CsaV3_3G038810
- CsaV3_5G006460
- CsaV3_6G028560
- CsaV3_6G047490
- CsaV3_7G001180
- CsaV3_7G007970

Identifier: 18.4.25.2.4
Parent bin: Protein modification > phosphorylation > protein serine/threonine phosphatase superfamily > PPM/PP2C Mn/Mg-dependent phosphatase families
